Vitamin B6 metabolism in Enterobacter hormaechei ATCC 49162
Subsystem of AGORA2 Enterobacter hormaechei ATCC 49162, a genome-scale metabolic model of Enterobacter hormaechei ATCC 49162, version 2.01. It holds 15 reactions and 22 genes.

reaction | equation | compartment | EC | gene rule | PMID
Erythrose 4-phosphate dehydrogenase | D-Erythrose 4-phosphate + H2O + NAD+ <-> 4-Phospho-D-erythronate + 2 H+ + NADH | cytosol | 1.2.1.72 | 888063.3.2611.peg or 888063.3.619.peg | -
Erythronate 4-phosphate (4per) dehydrogenase | 4-Phospho-D-erythronate + NAD+ <-> H+ + NADH + 2-Oxo-3-hydroxy-4-phosphobutanoate | cytosol | 1.1.1.290 | 888063.3.3095_3.peg or 888063.3.3616_4.peg or 888063.3.4152_4.peg | -
O-Phospho-4-hydroxy-L-threonine:2-oxoglutarate aminotransferase | L-glutamate + 2-Oxo-3-hydroxy-4-phosphobutanoate <-> 2-Oxoglutarate + O-Phospho-4-hydroxy-L-threonine | cytosol | 2.6.1.52 | 888063.3.882.peg | -
4-Hydroxy-L-threonine synthase | H2O + O-Phospho-4-hydroxy-L-threonine -> 4-Hydroxy-L-threonine + phosphate | cytosol | 4.2.3.1 | thrC [WP_006810178.1] or BH712_RS10975 | -
NAD-dependent threonine 4-phosphate dehydrogenase | NAD+ + O-Phospho-4-hydroxy-L-threonine <-> 2-Amino-3-oxo-4-phosphonooxybutyrate + H+ + NADH | cytosol | 1.1.1.262 | 888063.3.1696_6.peg | -
4-hydroxythreonine-4-phosphate dehydrogenase | 2-Amino-3-oxo-4-phosphonooxybutyrate + H+ -> 3-Amino-2-oxopropyl phosphate + CO2 | cytosol | 1.1.1.262 | BH712_RS10775 | -
pyridoxine 5-phosphate synthase | 3-Amino-2-oxopropyl phosphate + 1-deoxy-D-xylulose 5-phosphate -> 2 H2O + H+ + Pyridoxine 5-phosphate + phosphate | cytosol | 2.6.99.2 | 888063.3.3266.peg | -
Pyridoxine 5-Phosphate Oxidase | O2 + Pyridoxine 5-phosphate -> Hydrogen peroxide + Pyridoxal 5-phosphate | cytosol | 1.4.3.5 | 888063.3.465.peg | -
Pyridoxal 5-Phosphate Phosphatase | H2O + Pyridoxal 5-phosphate -> phosphate + Pyridoxal | cytosol | 3.1.3.74 | 888063.3.1053_16.peg | -
Pyridoxal Kinase | ATP + Pyridoxal -> ADP + H+ + Pyridoxal 5-phosphate | cytosol | 2.7.1.35 | 888063.3.3142_11.peg or 888063.3.463_11.peg | -
pyridoxine 5-phosphate oxidase (anaerboic | NAD+ + Pyridoxine 5-phosphate -> H+ + NADH + Pyridoxal 5-phosphate | cytosol | 1.4.3.5 | - | -
4-(phosphonooxy)threonine:NAD oxidoreductase | NAD+ + O-Phospho-4-hydroxy-L-threonine <-> 3-Amino-2-oxopropyl phosphate + CO2 + NADH | cytosol | - | BH712_RS10775 | -
Pyridoxamine Kinase | ATP + Pyridoxamine -> ADP + H+ + Pyridoxamine 5-phosphate | cytosol | 2.7.1.35 | (pdxY [WP_032673503.1] or BH712_RS04035 or BH712_RS16730) or (thrB [WP_006810179.1] or BH712_RS10980) | -
Pyridoxamine 5-Phosphate Oxidase | H2O + O2 + Pyridoxamine 5-phosphate -> Hydrogen peroxide + Ammonium + Pyridoxal 5-phosphate | cytosol | 1.4.3.5 | pdxH [WP_003857601.1] or BH712_RS04045 | -
Pyridoxine Kinase | ATP + Pyridoxine -> ADP + H+ + Pyridoxine 5-phosphate | cytosol | 2.7.1.35 | (pdxY [WP_032673503.1] or BH712_RS04035 or BH712_RS16730) or (thrB [WP_006810179.1] or BH712_RS10980) | -

Genes: thrC, BH712_RS10975, BH712_RS10775, 888063.3.2611.peg, 888063.3.619.peg, 888063.3.882.peg, 888063.3.465.peg, 888063.3.3266.peg, 888063.3.3095_3.peg, 888063.3.3616_4.peg, 888063.3.4152_4.peg, 888063.3.1696_6.peg, pdxH, BH712_RS04045, pdxY, BH712_RS04035, BH712_RS16730, thrB, BH712_RS10980, 888063.3.3142_11.peg, 888063.3.463_11.peg, 888063.3.1053_16.peg